Organism: Rynchops niger. Proteins placed by automatic annotation (unreviewed entries).

Sub-pathway: alpha-D-mannose 1-phosphate from D-fructose 6-phosphate
Step 2 of 2: phosphomannomutase (EC 5.4.2.8). Genes: Pmm1 (RYNNIG_R09708, A0A7L1JHR3), Pmm2 (RYNNIG_R11435, A0A7L1K4U2)
  alpha-D-mannose 1-phosphate = D-mannose 6-phosphate [RHEA:11140]

Pathway: GDP-alpha-D-mannose biosynthesis (nucleotide-sugar biosynthesis) in Rynchops niger.
